A KEGG organism pathway
Organism: Alkalilimnicola ehrlichii (Prokaryotes > Bacteria > other Gammaproteobacteria > Alkalilimnicola)
Projected from a reference pathway through KEGG orthologs, so not all of it need apply to this organism.

[Reactions]
  2-Hydroxy-2,4-pentadienoate => 4-Hydroxy-2-oxopentanoate. 2-Hydroxy-2,4-pentadienoate + H2O <=> 4-Hydroxy-2-oxopentanoate (R02601, EC 4.2.1.80). Catalysed by 2-oxopent-4-enoate/cis-2-oxohex-4-enoate hydratase: Mlg_2460.
  4-Hydroxy-2-oxopentanoate => Pyruvate + Acetaldehyde. Acetaldehyde + Pyruvate <=> 4-Hydroxy-2-oxopentanoate (R00750, EC 4.1.3.39). Catalysed by 4-hydroxy-2-oxovalerate/4-hydroxy-2-oxohexanoate aldolase: Mlg_2462.
  Acetaldehyde => Acetyl-CoA. Acetaldehyde + CoA + NAD+ <=> Acetyl-CoA + NADH + H+ (R00228, EC 1.2.1.10). Catalysed by acetaldehyde/propanal dehydrogenase: Mlg_2461.

Name of this pathway: Dioxin degradation - Alkalilimnicola ehrlichii
KEGG pathway aeh00621
Class: Metabolism > Xenobiotics biodegradation and metabolism
